Riboflavin biosynthesis in candidate division MSBL1 archaeon SCGC-AAA261C02

Class: Cofactor biosynthesis. Proteins placed by automatic annotation (unreviewed entries).

Sub-pathway: 2-hydroxy-3-oxobutyl phosphate from D-ribulose 5-phosphate
Step 1 of 1: 3,4-dihydroxy-2-butanone-4-phosphate synthase (EC 4.1.99.12). Genes: AKJ42_02055 (A0A133V0M3)
  D-ribulose 5-phosphate = (2S)-2-hydroxy-3-oxobutyl phosphate + formate + H(+) [RHEA:18457]

Sub-pathway: riboflavin from 2-hydroxy-3-oxobutyl phosphate and 5-amino-6-(D-ribitylamino)uracil
Step 1 of 2: 6,7-dimethyl-8-ribityllumazine synthase (EC 2.5.1.78). Genes: AKJ42_02045 (A0A133V0M0)
  (2S)-2-hydroxy-3-oxobutyl phosphate + 5-amino-6-(D-ribitylamino)uracil = 6,7-dimethyl-8-(1-D-ribityl)lumazine + phosphate + 2 H2O + H(+) [RHEA:26152]
Step 2 of 2: riboflavin synthase (EC 2.5.1.9). Genes: AKJ42_02050 (A0A133V0N1)
  2 6,7-dimethyl-8-(1-D-ribityl)lumazine + H(+) = 5-amino-6-(D-ribitylamino)uracil + riboflavin [RHEA:20772]

Not placed at a step:
Member: 2,5-diamino-6-(ribosylamino)-4(3H)-pyrimidinone 5'-phosphate reductase (EC 1.1.1.302). Genes: AKJ42_01720 (A0A133V123)
  2,5-diamino-6-(1-D-ribitylamino)pyrimidin-4(3H)-one 5'-phosphate + NAD(+) = 2,5-diamino-6-(1-D-ribosylamino)pyrimidin-4(3H)-one 5'-phosphate + NADH + H(+) [RHEA:27274]
  2,5-diamino-6-(1-D-ribitylamino)pyrimidin-4(3H)-one 5'-phosphate + NADP(+) = 2,5-diamino-6-(1-D-ribosylamino)pyrimidin-4(3H)-one 5'-phosphate + NADPH + H(+) [RHEA:27278]
